MapMan bin: RNA biosynthesis > DNA-dependent RNA polymerase (Pol) complexes > Pol I catalytic components > subunit 2
Species: Durio zibethinus
Database: MapMan bin assignment (PLAZA 5.0)
Identifier: 15.1.1.2
Parent bin: RNA biosynthesis > DNA-dependent RNA polymerase (Pol) complexes > Pol I catalytic components

Genes assigned to this bin (1):
- Duzib106G0283
